Thbs4
Organism: Mus musculus (translated from human by orthology)
Evidence: text mining, prediction, high-throughput screens or automatic expansion of pathway diagrams; not curated as such by hand
Identifier: Q9Z1T2
Protein name: Thrombospondin-4

Text-mined or predicted regulation:
1. Transcription factors without a cited paper, each regulates transcription of Thbs4: Ctcf, Fos, Foxa1, Tfap2c [PAZAR, DoRothEA confidence D]; Hoxa9 [ReMap, DoRothEA confidence D]